Lipopolysaccharide Biosynthesis / Recycling in Aquimarina spongiae DSM 22623
Subsystem of EMBL GEMs Aquimarina spongiae DSM 22623, a genome-scale metabolic model of Aquimarina spongiae DSM 22623. It holds 15 reactions and 14 genes.
The model file names no subsystems; reactions are grouped by the subsystem or pathway that their identifiers have in BiGG, VMH, KEGG or MetaCyc, so a group may be only a fragment of its pathway.

1. 3-deoxy -D-manno-octulosonic -acid 8-phosphate synthase (KDOPS), EC 2.5.1.55
   D-Arabinose 5-phosphate + H2O + Phosphoenolpyruvate → 3-Deoxy-D-manno-octulosonate 8-phosphate + Phosphate  (cytosol)
   Genes: WP_073321058.1

2. 3-deoxy-manno-octulosonate-8-phosphatase (KDOPP), EC 3.1.3.45
   H2O + 3-Deoxy-D-manno-octulosonate 8-phosphate → 3-Deoxy-D-manno-2-octulosonate + Phosphate  (cytosol)
   Genes: WP_073312406.1

3. 3-deoxy-manno-octulosonate cytidylyltransferase (KDOCT2), EC 2.7.7.38
   CTP + 3-Deoxy-D-manno-2-octulosonate → CMP-3-deoxy-D-manno-octulosonate + Diphosphate  (cytosol)
   Genes: WP_073314379.1

4. 3-deoxy-D-manno-octulosonic acid transferase (MOAT), EC 2.4.99.12
   CMP-3-deoxy-D-manno-octulosonate + 2,3,2'3'-Tetrakis(beta-hydroxymyristoyl)-D-glucosaminyl-1,6-beta-D-glucosamine 1,4'-bisphosphate → CMP + H+ + KDO-lipid IV(A)  (cytosol)
   Genes: WP_073315529.1

5. 3-deoxy-D-manno-octulosonic acid transferase (MOAT2), EC 2.4.99.13
   CMP-3-deoxy-D-manno-octulosonate + KDO-lipid IV(A) → CMP + H+ + KDO(2)-lipid IV(A)  (cytosol)
   Genes: WP_073315529.1

6. Endotoxin Synthesis (lauroyl transferase) (EDTXS1), EC 2.3.1.241
   Dodecanoyl-ACP (n-C12:0ACP) + KDO(2)-lipid IV(A) → Acyl carrier protein + KDO(2)-lipid IV(A) with laurate  (cytosol)
   Genes: WP_073321917.1

7. UDP-N-acetylglucosamine acyltransferase (UAGAAT), EC 2.3.1.129
   (R)-3-Hydroxytetradecanoyl-[acyl-carrier protein] + UDP-N-acetyl-D-glucosamine ⇌ Acyl carrier protein + UDP-3-O-(3-hydroxytetradecanoyl)-N-acetylglucosamine  (cytosol)
   Genes: WP_073313178.1 or (WP_024768509.1 and WP_073313178.1)

8. UDP-3-O-acetylglucosamine deacetylase (UHGADA), EC 3.5.1.108
   H2O + UDP-3-O-(3-hydroxytetradecanoyl)-N-acetylglucosamine → Acetate + UDP-3-O-(3-hydroxytetradecanoyl)-D-glucosamine  (cytosol)
   Genes: WP_073313176.1

9. UDP-3-O-(3-hydroxymyristoyl)glucosamine acyltransferase (U23GAAT), EC 2.3.1.191
   (R)-3-Hydroxytetradecanoyl-[acyl-carrier protein] + UDP-3-O-(3-hydroxytetradecanoyl)-D-glucosamine → Acyl carrier protein + H+ + UDP-2,3-bis(3-hydroxytetradecanoyl)glucosamine  (cytosol)
   Genes: WP_073313174.1

10. Lipid A disaccaride synthase (LPADSS), EC 2.4.1.182
   2,3-Bis(3-hydroxytetradecanoyl)-beta-D-glucosaminyl 1-phosphate + UDP-2,3-bis(3-hydroxytetradecanoyl)glucosamine → H+ + Lipid A Disaccharide + UDP  (cytosol)
   Genes: WP_073315732.1

11. Tetraacyldisaccharide 4'kinase (TDSK), EC 2.7.1.130
   ATP + Lipid A Disaccharide → ADP + H+ + 2,3,2'3'-Tetrakis(beta-hydroxymyristoyl)-D-glucosaminyl-1,6-beta-D-glucosamine 1,4'-bisphosphate  (cytosol)
   Genes: WP_073317655.1

12. UDP-sugar hydrolase (USHD), EC 3.6.1.54
   H2O + UDP-2,3-bis(3-hydroxytetradecanoyl)glucosamine → 2 H+ + 2,3-Bis(3-hydroxytetradecanoyl)-beta-D-glucosaminyl 1-phosphate + UMP  (cytosol)
   Genes: WP_073316127.1

13. Endotoxin Synthesis (myristoyl transferase) (EDTXS2), EC 2.3.1.243
   KDO(2)-lipid IV(A) with laurate + Myristoyl-ACP (n-C14:0ACP) → Acyl carrier protein + KDO(2)-lipid (A)  (cytosol)

14. Lipid A transport via ABC system (periplasm) (LIPAabcpp)
   ATP [cytosol] + H2O [cytosol] + KDO(2)-lipid (A) [cytosol] → ADP [cytosol] + H+ [cytosol] + Phosphate [cytosol] + KDO(2)-lipid (A) [periplasm]
   Genes: WP_073314566.1 or WP_073316932.1

15. Lipid A transport via ABC system (periplasm to extracellular) (LIPAabctex)
   ATP [cytosol] + H2O [cytosol] + KDO(2)-lipid (A) [periplasm] → ADP [cytosol] + H+ [cytosol] + Phosphate [cytosol] + KDO(2)-lipid (A) [extracellular space]